Cysteine and methionine metabolism - Butyrivibrio fibrisolvens
KEGG pathway bfi00270
Organism: Butyrivibrio fibrisolvens (Prokaryotes > Bacteria > Clostridia > Butyrivibrio)
Projected from a reference pathway through KEGG orthologs, so not all of it need apply to this organism.
Class: Metabolism > Amino acid metabolism

Cysteine and methionine are sulfur-containing amino acids. Cysteine is synthesized from serine through different pathways in different organism groups. In bacteria and plants, cysteine is converted from serine (via acetylserine) by transfer of hydrogen sulfide. In animals, methionine-derived homocysteine is used as sulfur source and its condensation product with serine (cystathionine) is converted to cysteine. Cysteine is metabolized to pyruvate in multiple routes. Methionine is an essential amino acid, which animals cannot synthesize. In bacteria and plants, methionine is synthesized from aspartate. S-Adenosylmethionine (SAM), synthesized from methionine and ATP, is a methyl group donor in many important transfer reactions including DNA methylation for regulation of gene expression. SAM may also be used to regenerate methionine in the methionine salvage pathway.

Cysteine biosynthesis, serine => cysteine (module M00021, complete in this genome)
1) L-Serine <=> O-Acetyl-L-serine. L-Serine + Acetyl-CoA <=> O-Acetyl-L-serine + CoA (R00586, EC 2.3.1.30). Catalysed by serine O-acetyltransferase: CIY_03320, CIY_28340.
2) O-Acetyl-L-serine + Hydrogen sulfide => L-Cysteine. O-Acetyl-L-serine + Hydrogen sulfide <=> L-Cysteine + Acetate (R00897, EC 2.5.1.47). Catalysed by cysteine synthase: CIY_11960.

Methionine biosynthesis, aspartate => homoserine => methionine (module M00017, partly present)
1) L-Aspartate => 4-Phospho-L-aspartate. ATP + L-Aspartate <=> ADP + 4-Phospho-L-aspartate (R00480, EC 2.7.2.4). Catalysed by aspartate kinase: CIY_00510.
2) 4-Phospho-L-aspartate => L-Aspartate 4-semialdehyde. L-Aspartate 4-semialdehyde + Orthophosphate + NADP+ <=> 4-Phospho-L-aspartate + NADPH + H+ (R02291, EC 1.2.1.11). Catalysed by aspartate-semialdehyde dehydrogenase: CIY_16710.
3) L-Aspartate 4-semialdehyde <=> L-Homoserine. L-Homoserine + NAD+ <=> L-Aspartate 4-semialdehyde + NADH + H+ (R01773, EC 1.1.1.3). Catalysed by homoserine dehydrogenase: CIY_02450. Alternatively: L-Homoserine + NADP+ <=> L-Aspartate 4-semialdehyde + NADPH + H+ (R01775, EC 1.1.1.3). Catalysed by homoserine dehydrogenase: CIY_02450.
4) L-Homoserine <=> O-Succinyl-L-homoserine. Succinyl-CoA + L-Homoserine <=> CoA + O-Succinyl-L-homoserine (R01777, EC 2.3.1.46). Catalysed by homoserine O-succinyltransferase/O-acetyltransferase: CIY_16110.
5) O-Succinyl-L-homoserine => L-Cystathionine. Reaction R03260. No gene is listed for this step.
6) From the product of step 3: L-Homoserine => O-Phospho-L-homoserine. Reaction R01771. No gene is listed for this step.
7) O-Phospho-L-homoserine => L-Cystathionine. Reaction R13363. No gene is listed for this step.
8) L-Cystathionine => L-Homocysteine. L-Cystathionine + H2O <=> L-Homocysteine + Ammonia + Pyruvate (R01286, EC 4.4.1.13). Catalysed by cysteine-S-conjugate beta-lyase: CIY_24120.
9) L-Homocysteine => L-Methionine. 5-Methyltetrahydrofolate + L-Homocysteine <=> Tetrahydrofolate + L-Methionine (R00946, EC 2.1.1.13). Catalysed by 5-methyltetrahydrofolate--homocysteine methyltransferase: CIY_22400.

Cysteine biosynthesis, methionine => cysteine (module M00609, partly present)
1) L-Methionine => S-Adenosyl-L-methionine. Orthophosphate + Diphosphate + S-Adenosyl-L-methionine <=> ATP + L-Methionine + H2O (R00177, EC 2.5.1.6). Catalysed by S-adenosylmethionine synthetase: CIY_05630, CIY_11680.
2) S-Adenosyl-L-methionine => S-Adenosyl-L-homocysteine. Reaction R10404. No gene is listed for this step.
3) S-Adenosyl-L-homocysteine => S-Ribosyl-L-homocysteine. S-Adenosyl-L-homocysteine + H2O <=> S-Ribosyl-L-homocysteine + Adenine (R00194, EC 3.2.2.9). Catalysed by adenosylhomocysteine nucleosidase: CIY_04720, CIY_11760.
4) S-Ribosyl-L-homocysteine => L-Homocysteine. S-Ribosyl-L-homocysteine <=> (S)-4,5-Dihydroxypentane-2,3-dione + L-Homocysteine (R01291, EC 4.4.1.21). Catalysed by S-ribosylhomocysteine lyase: CIY_04730.
5) L-Homocysteine => L-Cystathionine. Reaction R10305. No gene is listed for this step.
6) L-Cystathionine <=> L-Cysteine. Reaction R01001. No gene is listed for this step.

Further reactions
S-Adenosylmethioninamine => 5'-Methylthioadenosine. S-Adenosylmethioninamine + Putrescine <=> 5'-Methylthioadenosine + Spermidine (R01920, EC 2.5.1.16). Catalysed by spermidine synthase: CIY_29970.
5'-Methylthioadenosine => 5-Methylthio-D-ribose. 5'-Methylthioadenosine + H2O <=> Adenine + 5-Methylthio-D-ribose (R01401, EC 3.2.2.9). Catalysed by adenosylhomocysteine nucleosidase: CIY_04720, CIY_11760.
5'-Methylthioadenosine => S-Methyl-5-thio-D-ribose 1-phosphate. 5'-Methylthioadenosine + Orthophosphate <=> Adenine + S-Methyl-5-thio-D-ribose 1-phosphate (R01402, EC 2.4.2.28). Catalysed by purine-nucleoside/S-methyl-5'-thioadenosine phosphorylase / adenosine deaminase: CIY_09750.
S-Adenosyl-L-methionine => S-Adenosyl-L-homocysteine. S-Adenosyl-L-methionine + DNA cytosine <=> S-Adenosyl-L-homocysteine + 5-Methylcytosine in DNA (R04858, EC 2.1.1.37). Catalysed by DNA (cytosine-5)-methyltransferase 1: CIY_16170.
Methanethiol => L-Methionine. O-Acetyl-L-homoserine + Methanethiol <=> L-Methionine + Acetate (R00651, EC 2.5.1.49). Catalysed by O-acetylhomoserine (thiol)-lyase: CIY_11840, CIY_11950, CIY_26570.
L-Homoserine => O-Acetyl-L-homoserine. Acetyl-CoA + L-Homoserine <=> CoA + O-Acetyl-L-homoserine (R01776, EC 2.3.1.31). Catalysed by homoserine O-succinyltransferase/O-acetyltransferase: CIY_16110.
O-Acetyl-L-homoserine => L-Homocysteine. O-Acetyl-L-homoserine + Hydrogen sulfide <=> L-Homocysteine + Acetate (R01287, EC 2.5.1.49). Catalysed by O-acetylhomoserine (thiol)-lyase: CIY_11840, CIY_11950, CIY_26570.
O-Acetyl-L-homoserine => L-Homocysteine. O-Acetyl-L-homoserine + Thiosulfate + Thioredoxin + H+ <=> L-Homocysteine + Sulfite + Thioredoxin disulfide + Acetate (R02026). Catalysed by O-acetylhomoserine (thiol)-lyase: CIY_11840, CIY_11950, CIY_26570.
2-Oxobutanoate <=> (S)-2-Aminobutanoate. (S)-2-Aminobutanoate + 2-Oxoglutarate <=> 2-Oxobutanoate + L-Glutamate (R10991, EC 2.6.1.42). Catalysed by branched-chain amino acid aminotransferase: CIY_09380.
L-Cysteine <=> Pyruvate. L-Cysteine + H2O <=> Hydrogen sulfide + Pyruvate + Ammonia (R00782, EC 4.4.1.13). Catalysed by cysteine-S-conjugate beta-lyase: CIY_24120.
3-Sulfino-L-alanine => 3-Sulfinylpyruvate. 3-Sulfino-L-alanine + 2-Oxoglutarate <=> 3-Sulfinylpyruvate + L-Glutamate (R02619, EC 2.6.1.1). Catalysed by aspartate aminotransferase: CIY_29840.
Mercaptopyruvate => 3-Mercaptolactate. 3-Mercaptolactate + NAD+ <=> Mercaptopyruvate + NADH + H+ (R03104, EC 1.1.1.27). Catalysed by L-lactate dehydrogenase: CIY_31450.
L-Cysteine <=> Mercaptopyruvate. L-Cysteine + 2-Oxoglutarate <=> Mercaptopyruvate + Glutamate (R00896, EC 2.6.1.1). Catalysed by aspartate aminotransferase: CIY_29840.
L-Cysteate <=> 3-Sulfopyruvate. L-Cysteate + 2-Oxoglutarate <=> 3-Sulfopyruvate + L-Glutamate (R02433, EC 2.6.1.1). Catalysed by aspartate aminotransferase: CIY_29840.
L-Cystine => Thiocysteine. L-Cystine + H2O <=> Pyruvate + Ammonia + Thiocysteine (R02408, EC 4.4.1.13). Catalysed by cysteine-S-conjugate beta-lyase: CIY_24120.
L-Serine => Dehydroalanine. L-Serine <=> Dehydroalanine + H2O (R00590, EC 4.3.1.17). Catalysed by L-serine dehydratase: CIY_23670, CIY_23720.
O-Phospho-L-serine <=> 3-Phosphonooxypyruvate. O-Phospho-L-serine + 2-Oxoglutarate <=> 3-Phosphonooxypyruvate + L-Glutamate (R04173, EC 2.6.1.52). Catalysed by phosphoserine aminotransferase: CIY_33230.
3-Phosphonooxypyruvate <=> 3-Phospho-D-glycerate. 3-Phospho-D-glycerate + NAD+ <=> 3-Phosphonooxypyruvate + NADH + H+ (R01513, EC 1.1.1.95). Catalysed by D-3-phosphoglycerate dehydrogenase / 2-oxoglutarate reductase: CIY_33220.
O-Phospho-L-serine => L-Cysteine. O-Phospho-L-serine + Hydrogen sulfide <=> L-Cysteine + Orthophosphate (R07274, EC 2.5.1.47). Catalysed by cysteine synthase: CIY_11960.
L-Methionine S-oxide => L-Methionine. L-Methionine + Thioredoxin disulfide + H2O <=> L-Methionine S-oxide + Thioredoxin (R02025, EC 1.8.4.14). Catalysed by L-methionine (R)-S-oxide reductase: CIY_22870.

Modules complete in this genome
Cysteine biosynthesis, serine => cysteine (M00021)
